DTTP biosynthesis in Trinickia dabaoshanensis

Class: Pyrimidine metabolism. Proteins placed by automatic annotation (unreviewed entries).

Member: thymidylate synthase (EC 2.1.1.45). Genes: thyA (C0Z18_14250, A0A2N7VQP8)
  dUMP + (6R)-5,10-methylene-5,6,7,8-tetrahydrofolate = 7,8-dihydrofolate + dTMP [RHEA:12104]
